Protein biosynthesis > mRNA quality control > NMD Nonsense-Mediated Decay > co-effector protein (UPF3)
Phyllostachys edulis, MapMan bin assignment (PLAZA 5.0)

Identifier: 17.3.2.5
Parent bin: Protein biosynthesis > mRNA quality control > NMD Nonsense-Mediated Decay

Genes assigned to this bin (2):
- PH02Gene36790
- PH02Gene05196
